# Cell cycle organisation > mitosis and meiosis > meiotic recombination > meiotic crossover

Organism: Quercus lobata
Source: MapMan bin assignment (PLAZA 5.0)

Cell cycle organisation > mitosis and meiosis > meiotic recombination > meiotic crossover > class I interference-sensitive crossover pathway (12):
- QL09p045412
- LOC115960942 (protein PARTING DANCERS-like)
- QL12p011636
- QL09p014220
- LOC115971966 (non-structural protein)
- QL08p024163
- LOC115971882 (synaptonemal complex protein 1-like)
- LOC115962452 (pachytene checkpoint-like protein)
- QL08p009463
- QL06p053019
- RCK (DNA helicase ROCK-N-ROLLERS)
- LOC115969380 (protein PARTING DANCERS-like)

Cell cycle organisation > mitosis and meiosis > meiotic recombination > meiotic crossover > class II interference-insensitive crossover pathway (9):
LOC115955911, QL06p031408, QL06p027729, LOC115963945, QL09p029389, QL01p024738, MUS81, LOC115959510, QL09p014434

Cell cycle organisation > mitosis and meiosis > meiotic recombination > meiotic crossover > RTR Holliday junction dissolution complex (4):
- RECQ4A (DNA helicase (RECQl4A))
- QL10p041326
- LOC115980106 (recQ-mediated instability-like protein)
- QL10p002178

Cell cycle organisation > mitosis and meiosis > meiotic recombination > meiotic crossover > FANCM-MHF DNA remodeling complex (4):
- LOC115963807 (centromere protein X)
- LOC115964136 (Histone superfamily protein)
- QL09p004928
- QL10p005934

Cell cycle organisation > mitosis and meiosis > meiotic recombination > meiotic crossover > FIGL1-FLIP meiotic crossover regulator complex (2):
- QL02p071567
- QL05p063769

Identifier: 13.3.5.5
Parent bin: Cell cycle organisation > mitosis and meiosis > meiotic recombination
Child terms with annotated genes: Cell cycle organisation > mitosis and meiosis > meiotic recombination > meiotic crossover > class I interference-sensitive crossover pathway (12); Cell cycle organisation > mitosis and meiosis > meiotic recombination > meiotic crossover > class II interference-insensitive crossover pathway (9); Cell cycle organisation > mitosis and meiosis > meiotic recombination > meiotic crossover > RTR Holliday junction dissolution complex (4); Cell cycle organisation > mitosis and meiosis > meiotic recombination > meiotic crossover > FANCM-MHF DNA remodeling complex (4); Cell cycle organisation > mitosis and meiosis > meiotic recombination > meiotic crossover > FIGL1-FLIP meiotic crossover regulator complex (2)
